Pathway: Lipoic acid metabolism - Halobacteriovorax marinus
KEGG pathway bmx00785
Organism: Halobacteriovorax marinus (Prokaryotes > Bacteria > Bdellovibrionota > Halobacteriovorax)
The steps and any description are KEGG's general ones. This genome's genes are matched to them by orthology.
Class: Metabolism > Metabolism of cofactors and vitamins

Lipoic acid biosynthesis, plants and bacteria, octanoyl-ACP => dihydrolipoyl-E2/H (module M00881, complete in this genome)
1. Octanoyl-[acp] => [Lipoyl-carrier protein E2]-N6-octanoyl-L-lysine. Octanoyl-[acp] + Lipoyl-carrier protein E2 <=> [Lipoyl-carrier protein E2]-N6-octanoyl-L-lysine + Acyl-carrier protein (R12427, EC 2.3.1.181). Catalysed by lipoyl(octanoyl) transferase: lipB (BMS_2608).
2. [Lipoyl-carrier protein E2]-N6-octanoyl-L-lysine => Enzyme N6-(dihydrolipoyl)lysine. [Lipoyl-carrier protein E2]-N6-octanoyl-L-lysine + [Fe-S] cluster scaffold protein carrying a [4Fe-4S]2+ cluster + 2 S-Adenosyl-L-methionine + 2 Reduced [2Fe-2S] ferredoxin + 8 H+ <=> Enzyme N6-(dihydrolipoyl)lysine + [Fe-S] cluster scaffold protein + 2 Hydrogen sulfide + 4 Fe2+ + 2 L-Methionine + 2 5'-Deoxyadenosine + 2 Oxidized [2Fe-2S] ferredoxin (R12423, EC 2.8.1.8). Catalysed by lipoyl synthase: lipA (BMS_2609).
3. From the substrate of step 1: Octanoyl-[acp] => [Glycine cleavage system H]-N6-octanoyl-L-lysine. Octanoyl-[acp] + Glycine cleavage system H <=> [Glycine cleavage system H]-N6-octanoyl-L-lysine + Acyl-carrier protein (R12428, EC 2.3.1.181). Catalysed by lipoyl(octanoyl) transferase: lipB.
4. [Glycine cleavage system H]-N6-octanoyl-L-lysine => Dihydrolipoylprotein. [Glycine cleavage system H]-N6-octanoyl-L-lysine + [Fe-S] cluster scaffold protein carrying a [4Fe-4S]2+ cluster + 2 S-Adenosyl-L-methionine + 2 Reduced [2Fe-2S] ferredoxin + 8 H+ <=> Dihydrolipoylprotein + [Fe-S] cluster scaffold protein + 2 Hydrogen sulfide + 4 Fe2+ + 2 L-Methionine + 2 5'-Deoxyadenosine + 2 Oxidized [2Fe-2S] ferredoxin (R12424, EC 2.8.1.8). Catalysed by lipoyl synthase: lipA.

Glycine cleavage system (module M00621, complete in this genome)
1. Glycine + Lipoylprotein <=> [Protein]-S8-aminomethyldihydrolipoyllysine + CO2 (R03425, EC 1.4.4.2). Catalysed by glycine cleavage system P protein (glycine dehydrogenase): gcvP (BMS_1843).
2. [Protein]-S8-aminomethyldihydrolipoyllysine + Tetrahydrofolate <=> Dihydrolipoylprotein + 5,10-Methylenetetrahydrofolate + Ammonia (R04125, EC 2.1.2.10). Catalysed by glycine cleavage system T protein (aminomethyltransferase): gcvT (BMS_3344).
3. Dihydrolipoylprotein <=> Lipoylprotein. Dihydrolipoylprotein + NAD+ <=> Lipoylprotein + NADH + H+ (R03815, EC 1.8.1.4). Catalysed by dihydrolipoyl dehydrogenase: BMS_0671, lpdA (BMS_2256).
4. From the substrate of step 2: Glycine + Tetrahydrofolate => Ammonia + 5,10-Methylenetetrahydrofolate. Glycine + Tetrahydrofolate + NAD+ <=> 5,10-Methylenetetrahydrofolate + Ammonia + CO2 + NADH + H+ (R01221, EC 1.4.1.27). Catalysed by glycine cleavage system P protein (glycine dehydrogenase): gcvP; dihydrolipoyl dehydrogenase: BMS_0671, lpdA; glycine cleavage system T protein (aminomethyltransferase): gcvT; glycine cleavage system H protein: gcvH (BMS_3345).

Further reactions
[Dihydrolipoyllysine-residue acetyltransferase] S-acetyldihydrolipoyllysine => Acetyl-CoA + Enzyme N6-(dihydrolipoyl)lysine. Acetyl-CoA + Enzyme N6-(dihydrolipoyl)lysine <=> CoA + [Dihydrolipoyllysine-residue acetyltransferase] S-acetyldihydrolipoyllysine (R02569, EC 2.3.1.12). Catalysed by pyruvate dehydrogenase E2 component (dihydrolipoyllysine-residue acetyltransferase): pdhC (BMS_0672).
Enzyme N6-(dihydrolipoyl)lysine <=> Enzyme N6-(lipoyl)lysine. Enzyme N6-(dihydrolipoyl)lysine + NAD+ <=> Enzyme N6-(lipoyl)lysine + NADH + H+ (R07618, EC 1.8.1.4). Catalysed by dihydrolipoyl dehydrogenase: BMS_0671, lpdA.
2-Oxoglutarate + Thiamin diphosphate => 3-Carboxy-1-hydroxypropyl-ThPP. 2-Oxoglutarate + Thiamin diphosphate <=> 3-Carboxy-1-hydroxypropyl-ThPP + CO2 (R00621, EC 1.2.4.2). Catalysed by 2-oxoglutarate dehydrogenase E1 component: sucA (BMS_2258).
3-Carboxy-1-hydroxypropyl-ThPP + Enzyme N6-(lipoyl)lysine <=> [Dihydrolipoyllysine-residue succinyltransferase] S-succinyldihydrolipoyllysine + Thiamin diphosphate (R03316, EC 1.2.4.2). Catalysed by 2-oxoglutarate dehydrogenase E1 component: sucA.
Links Thiamin diphosphate + 3-Methyl-2-oxobutanoic acid and 2-Methyl-1-hydroxypropyl-ThPP. 3-Methyl-2-oxobutanoic acid + Thiamin diphosphate <=> 2-Methyl-1-hydroxypropyl-ThPP + CO2 (R07599, EC 1.2.4.4). Catalysed by 2-oxoisovalerate dehydrogenase E1 component: BMS_1223, pdhAB (BMS_3178).
Links 2-Methyl-1-hydroxypropyl-ThPP + Enzyme N6-(lipoyl)lysine and Thiamin diphosphate + [Dihydrolipoyllysine-residue (2-methylpropanoyl)transferase] S-(2-methylpropanoyl)dihydrolipoyllysine. 2-Methyl-1-hydroxypropyl-ThPP + Enzyme N6-(lipoyl)lysine <=> [Dihydrolipoyllysine-residue (2-methylpropanoyl)transferase] S-(2-methylpropanoyl)dihydrolipoyllysine + Thiamin diphosphate (R07600, EC 1.2.4.4). Catalysed by 2-oxoisovalerate dehydrogenase E1 component: BMS_1223, pdhAB.
Links Thiamin diphosphate + 4-Methyl-2-oxopentanoate and 3-Methyl-1-hydroxybutyl-ThPP. 4-Methyl-2-oxopentanoate + Thiamin diphosphate <=> 3-Methyl-1-hydroxybutyl-ThPP + CO2 (R07601, EC 1.2.4.4). Catalysed by 2-oxoisovalerate dehydrogenase E1 component: BMS_1223, pdhAB.
Links 3-Methyl-1-hydroxybutyl-ThPP + Enzyme N6-(lipoyl)lysine and Thiamin diphosphate + [Dihydrolipoyllysine-residue (2-methylpropanoyl)transferase] S-(3-methylbutanoyl)dihydrolipoyllysine. 3-Methyl-1-hydroxybutyl-ThPP + Enzyme N6-(lipoyl)lysine <=> [Dihydrolipoyllysine-residue (2-methylpropanoyl)transferase] S-(3-methylbutanoyl)dihydrolipoyllysine + Thiamin diphosphate (R07602, EC 1.2.4.4). Catalysed by 2-oxoisovalerate dehydrogenase E1 component: BMS_1223, pdhAB.
Links Thiamin diphosphate + (S)-3-Methyl-2-oxopentanoic acid and 2-Methyl-1-hydroxybutyl-ThPP. (S)-3-Methyl-2-oxopentanoic acid + Thiamin diphosphate <=> 2-Methyl-1-hydroxybutyl-ThPP + CO2 (R07603, EC 1.2.4.4). Catalysed by 2-oxoisovalerate dehydrogenase E1 component: BMS_1223, pdhAB.
Links 2-Methyl-1-hydroxybutyl-ThPP + Enzyme N6-(lipoyl)lysine and Thiamin diphosphate + [Dihydrolipoyllysine-residue (2-methylpropanoyl)transferase] S-(2-methylbutanoyl)dihydrolipoyllysine. 2-Methyl-1-hydroxybutyl-ThPP + Enzyme N6-(lipoyl)lysine <=> [Dihydrolipoyllysine-residue (2-methylpropanoyl)transferase] S-(2-methylbutanoyl)dihydrolipoyllysine + Thiamin diphosphate (R07604, EC 1.2.4.4). Catalysed by 2-oxoisovalerate dehydrogenase E1 component: BMS_1223, pdhAB.
[Dihydrolipoyllysine-residue succinyltransferase] S-glutaryldihydrolipoyllysine => Enzyme N6-(dihydrolipoyl)lysine + Glutaryl-CoA. Glutaryl-CoA + Enzyme N6-(dihydrolipoyl)lysine <=> CoA + [Dihydrolipoyllysine-residue succinyltransferase] S-glutaryldihydrolipoyllysine (R02571, EC 2.3.1.61). Catalysed by 2-oxoglutarate dehydrogenase E2 component (dihydrolipoamide succinyltransferase): odhB (BMS_2257).
[Dihydrolipoyllysine-residue succinyltransferase] S-succinyldihydrolipoyllysine => Succinyl-CoA + Enzyme N6-(dihydrolipoyl)lysine. Succinyl-CoA + Enzyme N6-(dihydrolipoyl)lysine <=> CoA + [Dihydrolipoyllysine-residue succinyltransferase] S-succinyldihydrolipoyllysine (R02570, EC 2.3.1.61). Catalysed by 2-oxoglutarate dehydrogenase E2 component (dihydrolipoamide succinyltransferase): odhB.
(R)-Lipoate => Lipoyl-AMP. ATP + (R)-Lipoate <=> Diphosphate + Lipoyl-AMP (R07770, EC 6.3.1.20). Catalysed by lipoate---protein ligase: lplA (BMS_1924).
Octanoic acid => [Lipoyl-carrier protein E2]-N6-octanoyl-L-lysine. ATP + Octanoic acid + Lipoyl-carrier protein E2 <=> [Lipoyl-carrier protein E2]-N6-octanoyl-L-lysine + AMP + Diphosphate (R12429, EC 6.3.1.20). Catalysed by lipoate---protein ligase: lplA.
(R)-Lipoate => Lipoylprotein. ATP + (R)-Lipoate + Glycine cleavage system H <=> Lipoylprotein + AMP + Diphosphate (R12433, EC 6.3.1.20). Catalysed by lipoate---protein ligase: lplA.
Dihydrolipoate => Dihydrolipoyl-AMP. ATP + Dihydrolipoate <=> Dihydrolipoyl-AMP + Diphosphate (R12434). Catalysed by lipoate---protein ligase: lplA.
(R)-Lipoate => Enzyme N6-(lipoyl)lysine. ATP + (R)-Lipoate + Lipoyl-carrier protein E2 <=> Enzyme N6-(lipoyl)lysine + AMP + Diphosphate (R12449, EC 6.3.1.20). Catalysed by lipoate---protein ligase: lplA.

Modules complete in this genome
Glycine cleavage system (M00621)
Lipoic acid biosynthesis, plants and bacteria, octanoyl-ACP => dihydrolipoyl-E2/H (M00881)
